Organism: Yersinia pestis CO92
Source: YPES214092Cyc 21.5 (computationally predicted pathway/genome database)

Reactions in order:
1. choline + an oxidized electron acceptor => betaine aldehyde + a reduced electron acceptor (EC 1.1.99.1)
   enzyme: choline dehydrogenase, encoded by betA (YPO1165)
2. betaine aldehyde + NAD+ + H2O => 2 H+ + glycine betaine + NADH (EC 1.2.1.8)
   enzyme: betaine aldehyde dehydrogenase, encoded by betB (YPO1166)

Genes (2): betA, betB

The pathway described above is: choline degradation I

Identifier: CHOLINE-BETAINE-ANA-PWY
Synonyms: choline betaine anabolism
Pathway class: Choline Degradation
Evidence: computational
